Regulon: Tp2g04920 targets
Species: Thellungiella parvula
Database: PlantRegMap
Method: promoter scan with the factor's binding motif, no further support

Genes with the motif in their promoter (267):
Tp1g00790, Tp1g02760, Tp1g03400, Tp1g05510, Tp1g08210, Tp1g09070, Tp1g09760, Tp1g09890, Tp1g11050, Tp1g12590, Tp1g14080, Tp1g14130, Tp1g14740, Tp1g14830, Tp1g15350, Tp1g15360, Tp1g15710, Tp1g15990, Tp1g18270, Tp1g19850, Tp1g20370, Tp1g20560, Tp1g20780, Tp1g22570, Tp1g22580,
Tp1g23930, Tp1g24010, Tp1g24780, Tp1g24920, Tp1g25710, Tp1g27210, Tp1g32340, Tp1g32930, Tp1g33600, Tp1g33830, Tp1g33840, Tp1g36870, Tp1g37110, Tp1g40460, Tp1g40490, Tp1g40860, Tp1g41700, Tp1g41780, Tp2g02010, Tp2g02180, Tp2g03060, Tp2g03160, Tp2g03510, Tp2g08060, Tp2g09140,
Tp2g11660, Tp2g11670, Tp2g11890, Tp2g12680, Tp2g16030, Tp2g16660, Tp2g16680, Tp2g16810, Tp2g17560, Tp2g17720, Tp2g17730, Tp2g17920, Tp2g18580, Tp2g18710, Tp2g19470, Tp2g22430, Tp2g22500, Tp2g22600, Tp2g23160, Tp2g24070, Tp2g26860, Tp2g27050, Tp2g29130, Tp2g29550, Tp2g30650,
Tp2g30660, Tp3g00080, Tp3g01580, Tp3g01750, Tp3g02280, Tp3g03220, Tp3g03230, Tp3g03240, Tp3g05980, Tp3g06370, Tp3g07150, Tp3g09540, Tp3g09900, Tp3g10720, Tp3g11760, Tp3g13190, Tp3g14110, Tp3g15840, Tp3g16920, Tp3g17800, Tp3g17850, Tp3g17910, Tp3g20090, Tp3g21220, Tp3g21850,
Tp3g22700, Tp3g22940, Tp3g28350, Tp3g29670, Tp3g32780, Tp3g33140, Tp3g33680, Tp3g33690, Tp3g33870, Tp3g34170, Tp4g00070, Tp4g00520, Tp4g01540, Tp4g01850, Tp4g03640, Tp4g04310, Tp4g07340, Tp4g11830, Tp4g13750, Tp4g15480, Tp4g17660, Tp4g18120, Tp4g18870, Tp4g18880, Tp4g18960,
Tp4g19380, Tp4g19750, Tp4g20960, Tp4g21150, Tp4g21210, Tp4g22090, Tp4g22100, Tp4g24530, Tp4g25620, Tp4g27270, Tp4g27470, Tp4g28070, Tp4g28630, Tp4g28780, Tp4g29530, Tp4g29540, Tp5g00150, Tp5g00200, Tp5g00380, Tp5g00540, Tp5g00820, Tp5g01840, Tp5g02280, Tp5g03020, Tp5g04090,
Tp5g06960, Tp5g07460, Tp5g08400, Tp5g09150, Tp5g09160, Tp5g09280, Tp5g10290, Tp5g10980, Tp5g11210, Tp5g11360, Tp5g11370, Tp5g11400, Tp5g15050, Tp5g15550, Tp5g17200, Tp5g18690, Tp5g19910, Tp5g22580, Tp5g22740, Tp5g26520, Tp5g26790, Tp5g27160, Tp5g28390, Tp5g28630, Tp5g28660,
Tp5g29470, Tp5g29890, Tp5g33270, Tp5g33540, Tp5g34350, Tp5g34410, Tp6g00070, Tp6g00450, Tp6g02410, Tp6g02610, Tp6g03980, Tp6g06170, Tp6g06760, Tp6g08010, Tp6g08460, Tp6g09710, Tp6g09840, Tp6g11950, Tp6g11960, Tp6g12970, Tp6g13090, Tp6g14090, Tp6g14320, Tp6g14450, Tp6g14460,
Tp6g14670, Tp6g15400, Tp6g17310, Tp6g17640, Tp6g18030, Tp6g18040, Tp6g20910, Tp6g21280, Tp6g21970, Tp6g22590, Tp6g22600, Tp6g25330, Tp6g25470, Tp6g25710, Tp6g25890, Tp6g26140, Tp6g27680, Tp6g28250, Tp6g28900, Tp6g29240, Tp6g31720, Tp6g31910, Tp6g31970, Tp6g35170, Tp6g35300,
Tp6g35340, Tp6g37260, Tp6g37500, Tp6g38000, Tp6g38480, Tp6g39680, Tp6g40620, Tp6g40800, Tp7g00600, Tp7g01520, Tp7g02290, Tp7g07500, Tp7g09310, Tp7g09320, Tp7g10090, Tp7g10310, Tp7g12300, Tp7g12310, Tp7g12840, Tp7g14640, Tp7g17750, Tp7g19070, Tp7g19990, Tp7g21100, Tp7g21130,
Tp7g21880, Tp7g22240, Tp7g24200, Tp7g25830, Tp7g25840, Tp7g26420, Tp7g27310, Tp7g28650, Tp7g29180, Tp7g29540, Tp7g30770, Tp7g34880, Tp7g35030, Tp7g35620, Tp7g35880, Tp7g36550, Tp7g36670
